O-Antigen nucleotide sugar biosynthesis - Ornithorhynchus anatinus (platypus)
KEGG pathway oaa00541
Organism: Ornithorhynchus anatinus (platypus) (Eukaryotes > Animals > Mammals > Monotremata)
Derived from the reference map by orthology, which does not show that the pathway is active here.
Class: Metabolism > Glycan biosynthesis and metabolism

## CMP-Neu5Ac/Neu5Gc biosynthesis, animals, UDP-GlcNAc => CMP-Neu5Ac => CMP-Neu5Gc (module M00955, complete in this genome)
Step 1: UDP-N-acetyl-alpha-D-glucosamine => N-Acetyl-D-mannosamine. UDP-N-acetyl-alpha-D-glucosamine + H2O <=> N-Acetyl-D-mannosamine + UDP (R00414, EC 3.2.1.183). Catalysed by bifunctional UDP-N-acetylglucosamine 2-epimerase / N-acetylmannosamine kinase: GNE (100075502).
Step 2: N-Acetyl-D-mannosamine => N-Acetyl-D-mannosamine 6-phosphate. ATP + N-Acetyl-D-mannosamine <=> ADP + N-Acetyl-D-mannosamine 6-phosphate (R02705, EC 2.7.1.60). Catalysed by bifunctional UDP-N-acetylglucosamine 2-epimerase / N-acetylmannosamine kinase: GNE.
Step 3: N-Acetyl-D-mannosamine 6-phosphate <=> N-Acetylneuraminate 9-phosphate. N-Acetylneuraminate 9-phosphate + Orthophosphate <=> N-Acetyl-D-mannosamine 6-phosphate + Phosphoenolpyruvate + H2O (R04435, EC 2.5.1.56, 2.5.1.57). Catalysed by sialic acid synthase: NANS (100074951).
Step 4: N-Acetylneuraminate 9-phosphate => N-Acetylneuraminate. N-Acetylneuraminate 9-phosphate + H2O <=> N-Acetylneuraminate + Orthophosphate (R01805, EC 3.1.3.29). Catalysed by N-acylneuraminate-9-phosphatase: NANP (100090918).
Step 5: N-Acetylneuraminate <=> CMP-N-acetylneuraminate. CTP + N-Acetylneuraminate <=> Diphosphate + CMP-N-acetylneuraminate (R01117, EC 2.7.7.43). Catalysed by N-acylneuraminate/3-deoxy-D-glycero-D-galacto-nononate cytidylyltransferase: CMAS (100079158).
Step 6: CMP-N-acetylneuraminate => CMP-N-glycoloylneuraminate. Reaction R01115. No gene is listed for this step.

## GDP-L-Fuc biosynthesis, GDP-Man => GDP-L-Fuc (module M01016, complete in this genome)
Step 1: GDP-mannose => GDP-4-dehydro-6-deoxy-D-mannose. GDP-mannose <=> GDP-4-dehydro-6-deoxy-D-mannose + H2O (R00888, EC 4.2.1.47). Catalysed by GDPmannose 4,6-dehydratase: GMDS (100079151).
Step 2: GDP-4-dehydro-6-deoxy-D-mannose => GDP-L-fucose. GDP-L-fucose + NADP+ <=> GDP-4-dehydro-6-deoxy-D-mannose + NADPH + H+ (R05692, EC 1.1.1.271). Catalysed by GDP-L-fucose synthase: GFUS (100089427).

## Further reactions
  UDP-glucose => UDP-glucuronate. UDP-glucose + H2O + 2 NAD+ <=> UDP-glucuronate + 2 NADH + 2 H+ (R00286, EC 1.1.1.22). Catalysed by UDPglucose 6-dehydrogenase: UGDH (100078689).
  dTDP-glucose => dTDP-4-oxo-6-deoxy-D-glucose. dTDP-glucose <=> dTDP-4-oxo-6-deoxy-D-glucose + H2O (R06513, EC 4.2.1.46). Catalysed by dTDP-glucose 4,6-dehydratase: TGDS (100081325).
  D-Mannose 6-phosphate => 3-Deoxy-D-glycero-D-galacto-non-2-ulopyranosonate 9-phosphate. Phosphoenolpyruvate + D-Mannose 6-phosphate + H2O <=> 3-Deoxy-D-glycero-D-galacto-non-2-ulopyranosonate 9-phosphate + Orthophosphate (R11439, EC 2.5.1.132). Catalysed by sialic acid synthase: NANS.
  3-Deoxy-D-glycero-D-galacto-non-2-ulopyranosonate => CMP-3-deoxy-D-glycero-D-galacto-non-2-ulopyranosonate. CTP + 3-Deoxy-D-glycero-D-galacto-non-2-ulopyranosonate <=> Diphosphate + CMP-3-deoxy-D-glycero-D-galacto-non-2-ulopyranosonate (R11441, EC 2.7.7.92). Catalysed by N-acylneuraminate/3-deoxy-D-glycero-D-galacto-nononate cytidylyltransferase: CMAS.
  D-Mannose 1-phosphate <=> GDP-mannose. GTP + D-Mannose 1-phosphate <=> Diphosphate + GDP-mannose (R00885, EC 2.7.7.13). Catalysed by mannose-1-phosphate guanylyltransferase: GMPPB (114806632), GMPPA (114814904).
  N-Glycoloyl-neuraminate <=> CMP-N-glycoloylneuraminate. CTP + N-Glycoloyl-neuraminate <=> Diphosphate + CMP-N-glycoloylneuraminate (R04215, EC 2.7.7.43). Catalysed by N-acylneuraminate/3-deoxy-D-glycero-D-galacto-nononate cytidylyltransferase: CMAS.
  Ferricytochrome b5 => Ferrocytochrome b5. NADH + 2 Ferricytochrome b5 <=> NAD+ + 2 Ferrocytochrome b5 + H+ (R00100, EC 1.6.2.2). Catalysed by cytochrome-b5 reductase: 100082244, 100086896, 100088583, CYB5R5 (100092378), 103166619.
  N-Acetylneuraminate => N-Acetyl-D-mannosamine. N-Acetylneuraminate <=> N-Acetyl-D-mannosamine + Pyruvate (R01811, EC 4.1.3.3). Catalysed by N-acetylneuraminate lyase: NPL (100085693).
  D-Glucose 1-phosphate <=> UDP-glucose. UTP + D-Glucose 1-phosphate <=> Diphosphate + UDP-glucose (R00289, EC 2.7.7.9). Catalysed by UTP--glucose-1-phosphate uridylyltransferase: UGP2 (100082374).
  N-Acetyl-alpha-D-glucosamine 1-phosphate => UDP-N-acetyl-alpha-D-glucosamine. UTP + N-Acetyl-alpha-D-glucosamine 1-phosphate <=> Diphosphate + UDP-N-acetyl-alpha-D-glucosamine (R00416, EC 2.7.7.23). Catalysed by UDP-N-acetylglucosamine/UDP-N-acetylgalactosamine diphosphorylase: 100078618, UAP1L1 (100080627), UAP1 (103165295).

## Modules complete in this genome
  CMP-Neu5Ac/Neu5Gc biosynthesis, animals, UDP-GlcNAc => CMP-Neu5Ac => CMP-Neu5Gc (M00955)
  GDP-L-Fuc biosynthesis, GDP-Man => GDP-L-Fuc (M01016)
